Phytohormone action > cytokinin > conjugation and degradation > cytokinin dehydrogenase (CKX)
Cucumis sativus, MapMan bin assignment (MapMan store resource 536)

Identifier: 11.4.3.2
Parent bin: Phytohormone action > cytokinin > conjugation and degradation

Genes assigned to this bin (8):
csav3_1g040500, csav3_1g040510, csav3_2g029070, csav3_2g001450, csav3_3g040790, csav3_5g006200, csav3_4g036030, csav3_4g027750
